Molybdopterin biosynthesis in Hymenobacter roseosalivarius DSM 11622

Class: Cofactor biosynthesis. Proteins placed by automatic annotation (unreviewed entries).

Member: molybdopterin molybdotransferase (EC 2.10.1.1). Genes: SAMN00120144_3863 (A0A1W1UUY4)
  adenylyl-molybdopterin + molybdate = Mo-molybdopterin + AMP + H(+) [RHEA:35047]
Member: GTP 3',8-cyclase (EC 4.1.99.22). Genes: SAMN00120144_3858 (A0A1W1UUN9)
  GTP + AH2 + S-adenosyl-L-methionine = (8S)-3',8-cyclo-7,8-dihydroguanosine 5'-triphosphate + 5'-deoxyadenosine + L-methionine + A + H(+) [RHEA:49576]
Member: cyclic pyranopterin monophosphate synthase (EC 4.6.1.17). Genes: SAMN00120144_3862 (A0A1W1UUW5)
  (8S)-3',8-cyclo-7,8-dihydroguanosine 5'-triphosphate = cyclic pyranopterin phosphate + diphosphate [RHEA:49580]
Other members. Genes: SAMN00120144_3859 (A0A1W1UVU0)
